# Carubv10001695m.g targets

Organism: Capsella rubella
Source: PlantRegMap
Method: promoter scan with the factor's binding motif, no further support

Genes with the motif in their promoter (623):
Carubv10027608m.g Carubv10018263m.g Carubv10028092m.g Carubv10022354m.g Carubv10026729m.g Carubv10003958m.g Carubv10004626m.g Carubv10026348m.g Carubv10024489m.g Carubv10000416m.g Carubv10027735m.g Carubv10011765m.g Carubv10015170m.g Carubv10001392m.g Carubv10000503m.g Carubv10022946m.g Carubv10006053m.g Carubv10015365m.g Carubv10023613m.g Carubv10017516m.g Carubv10007297m.g Carubv10013730m.g Carubv10026323m.g Carubv10016651m.g Carubv10007491m.g
Carubv10016402m.g Carubv10025687m.g Carubv10027076m.g Carubv10009964m.g Carubv10026727m.g Carubv10022358m.g Carubv10016191m.g Carubv10018504m.g Carubv10021216m.g Carubv10014108m.g Carubv10000247m.g Carubv10016042m.g Carubv10025224m.g Carubv10012323m.g Carubv10024875m.g Carubv10013067m.g Carubv10019971m.g Carubv10018886m.g Carubv10017350m.g Carubv10027700m.g Carubv10024541m.g Carubv10013092m.g Carubv10024744m.g Carubv10007692m.g Carubv10014164m.g
Carubv10012872m.g Carubv10028146m.g Carubv10020971m.g Carubv10005213m.g Carubv10000557m.g Carubv10020599m.g Carubv10012978m.g Carubv10000697m.g Carubv10022519m.g Carubv10022362m.g Carubv10018812m.g Carubv10013975m.g Carubv10026767m.g Carubv10028381m.g Carubv10020443m.g Carubv10021214m.g Carubv10008378m.g Carubv10019744m.g Carubv10011884m.g Carubv10012034m.g Carubv10019969m.g Carubv10025157m.g Carubv10011837m.g Carubv10026833m.g Carubv10024360m.g
Carubv10007457m.g Carubv10023785m.g Carubv10018284m.g Carubv10007876m.g Carubv10010096m.g Carubv10012428m.g Carubv10017113m.g Carubv10015753m.g Carubv10027518m.g Carubv10013521m.g Carubv10023944m.g Carubv10001575m.g Carubv10027048m.g Carubv10025555m.g Carubv10000558m.g Carubv10003219m.g Carubv10016292m.g Carubv10021277m.g Carubv10001411m.g Carubv10018369m.g Carubv10003898m.g Carubv10009032m.g Carubv10027020m.g Carubv10009543m.g Carubv10009754m.g
Carubv10021749m.g Carubv10013019m.g Carubv10002772m.g Carubv10016514m.g Carubv10016918m.g Carubv10009778m.g Carubv10027816m.g Carubv10010994m.g Carubv10018813m.g Carubv10008618m.g Carubv10018687m.g Carubv10000170m.g Carubv10000086m.g Carubv10005132m.g Carubv10012518m.g Carubv10024544m.g Carubv10006338m.g Carubv10001386m.g Carubv10021205m.g Carubv10003508m.g Carubv10024673m.g Carubv10010097m.g Carubv10028084m.g Carubv10002623m.g Carubv10027963m.g
Carubv10011574m.g Carubv10002884m.g Carubv10016501m.g Carubv10019863m.g Carubv10015944m.g Carubv10012282m.g Carubv10013763m.g Carubv10026893m.g Carubv10013332m.g Carubv10018075m.g Carubv10018582m.g Carubv10008317m.g Carubv10005228m.g Carubv10023895m.g Carubv10006796m.g Carubv10011553m.g Carubv10028518m.g Carubv10002378m.g Carubv10006739m.g Carubv10002570m.g Carubv10022879m.g Carubv10021213m.g Carubv10009848m.g Carubv10023651m.g Carubv10022434m.g
Carubv10016535m.g Carubv10020517m.g Carubv10025286m.g Carubv10028439m.g Carubv10024152m.g Carubv10004147m.g Carubv10026456m.g Carubv10002253m.g Carubv10025141m.g Carubv10002637m.g Carubv10023195m.g Carubv10022570m.g Carubv10002070m.g Carubv10007536m.g Carubv10010385m.g Carubv10015507m.g Carubv10000764m.g Carubv10018279m.g Carubv10010706m.g Carubv10018218m.g Carubv10009458m.g Carubv10003105m.g Carubv10012644m.g Carubv10015985m.g Carubv10011783m.g
Carubv10021019m.g Carubv10022268m.g Carubv10020555m.g Carubv10005256m.g Carubv10027096m.g Carubv10017392m.g Carubv10000337m.g Carubv10002259m.g Carubv10024091m.g Carubv10026001m.g Carubv10002128m.g Carubv10002118m.g Carubv10017216m.g Carubv10015195m.g Carubv10001476m.g Carubv10026240m.g Carubv10007859m.g Carubv10008483m.g Carubv10028194m.g Carubv10026708m.g Carubv10002139m.g Carubv10012720m.g Carubv10004942m.g Carubv10016074m.g Carubv10004403m.g
Carubv10001828m.g Carubv10002400m.g Carubv10005182m.g Carubv10013020m.g Carubv10003589m.g Carubv10019287m.g Carubv10005943m.g Carubv10012304m.g Carubv10010052m.g Carubv10011720m.g Carubv10010250m.g Carubv10010948m.g Carubv10002100m.g Carubv10003082m.g Carubv10024596m.g Carubv10001381m.g Carubv10019471m.g Carubv10018973m.g Carubv10011921m.g Carubv10019661m.g Carubv10026558m.g Carubv10005326m.g Carubv10011689m.g Carubv10003297m.g Carubv10007875m.g
Carubv10015563m.g Carubv10025949m.g Carubv10013307m.g Carubv10009978m.g Carubv10016301m.g Carubv10010264m.g Carubv10010993m.g Carubv10026813m.g Carubv10016221m.g Carubv10013928m.g Carubv10001344m.g Carubv10001595m.g Carubv10018711m.g Carubv10009086m.g Carubv10028658m.g Carubv10023504m.g Carubv10007687m.g Carubv10012265m.g Carubv10004654m.g Carubv10011922m.g Carubv10015425m.g Carubv10008231m.g Carubv10003531m.g Carubv10006340m.g Carubv10014997m.g
Carubv10027793m.g Carubv10020537m.g Carubv10004003m.g Carubv10010104m.g Carubv10005712m.g Carubv10004098m.g Carubv10013590m.g Carubv10004097m.g Carubv10015473m.g Carubv10003059m.g Carubv10028473m.g Carubv10001544m.g Carubv10012887m.g Carubv10011957m.g Carubv10024216m.g Carubv10026084m.g Carubv10002248m.g Carubv10024695m.g Carubv10024800m.g Carubv10028421m.g Carubv10018322m.g Carubv10023594m.g Carubv10002876m.g Carubv10003571m.g Carubv10018246m.g
Carubv10009290m.g Carubv10008290m.g Carubv10023586m.g Carubv10011561m.g Carubv10005224m.g Carubv10024999m.g Carubv10025688m.g Carubv10000820m.g Carubv10016833m.g Carubv10024059m.g Carubv10001789m.g Carubv10025474m.g Carubv10003434m.g Carubv10004922m.g Carubv10026656m.g Carubv10026803m.g Carubv10003568m.g Carubv10023765m.g Carubv10023725m.g Carubv10000054m.g Carubv10013769m.g Carubv10014742m.g Carubv10025071m.g Carubv10003532m.g Carubv10016891m.g
Carubv10024136m.g Carubv10021265m.g Carubv10005848m.g Carubv10000136m.g Carubv10022462m.g Carubv10002959m.g Carubv10010195m.g Carubv10001862m.g Carubv10011569m.g Carubv10018536m.g Carubv10005988m.g Carubv10027509m.g Carubv10012155m.g Carubv10011747m.g Carubv10025559m.g Carubv10025201m.g Carubv10018069m.g Carubv10022499m.g Carubv10015354m.g Carubv10021733m.g Carubv10015799m.g Carubv10020561m.g Carubv10026477m.g Carubv10010983m.g Carubv10020979m.g
Carubv10019025m.g Carubv10012389m.g Carubv10026438m.g Carubv10020540m.g Carubv10003738m.g Carubv10020234m.g Carubv10002595m.g Carubv10011621m.g Carubv10019431m.g Carubv10009142m.g Carubv10027806m.g Carubv10002414m.g Carubv10017109m.g Carubv10014642m.g Carubv10011165m.g Carubv10010862m.g Carubv10008015m.g Carubv10024103m.g Carubv10002860m.g Carubv10026739m.g Carubv10007183m.g Carubv10012331m.g Carubv10022269m.g Carubv10006002m.g Carubv10022016m.g
Carubv10004355m.g Carubv10007455m.g Carubv10000994m.g Carubv10027571m.g Carubv10026195m.g Carubv10005636m.g Carubv10028629m.g Carubv10027521m.g Carubv10027557m.g Carubv10000052m.g Carubv10005614m.g Carubv10011013m.g Carubv10002998m.g Carubv10011991m.g Carubv10021410m.g Carubv10003487m.g Carubv10009483m.g Carubv10005860m.g Carubv10005093m.g Carubv10019423m.g Carubv10002950m.g Carubv10016054m.g Carubv10002316m.g Carubv10027375m.g Carubv10027086m.g
Carubv10014937m.g Carubv10012686m.g Carubv10016506m.g Carubv10004620m.g Carubv10006441m.g Carubv10020687m.g Carubv10024944m.g Carubv10010977m.g Carubv10008996m.g Carubv10014098m.g Carubv10021592m.g Carubv10021506m.g Carubv10006758m.g Carubv10019802m.g Carubv10025158m.g Carubv10013738m.g Carubv10013852m.g Carubv10003631m.g Carubv10019296m.g Carubv10013304m.g Carubv10014234m.g Carubv10019314m.g Carubv10019172m.g Carubv10024866m.g Carubv10010758m.g
Carubv10013759m.g Carubv10027687m.g Carubv10005982m.g Carubv10021439m.g Carubv10005861m.g Carubv10026680m.g Carubv10021145m.g Carubv10018531m.g Carubv10002098m.g Carubv10021803m.g Carubv10002419m.g Carubv10000940m.g Carubv10026818m.g Carubv10020758m.g Carubv10024795m.g Carubv10023339m.g Carubv10005846m.g Carubv10013737m.g Carubv10011106m.g Carubv10004945m.g Carubv10005481m.g Carubv10003595m.g Carubv10026559m.g Carubv10027912m.g Carubv10009467m.g
Carubv10003682m.g Carubv10006927m.g Carubv10028406m.g Carubv10015749m.g Carubv10004615m.g Carubv10011950m.g Carubv10024223m.g Carubv10024106m.g Carubv10011871m.g Carubv10025618m.g Carubv10024799m.g Carubv10020812m.g Carubv10007861m.g Carubv10000322m.g Carubv10006959m.g Carubv10024192m.g Carubv10014903m.g Carubv10028509m.g Carubv10022200m.g Carubv10005873m.g Carubv10014914m.g Carubv10018908m.g Carubv10011554m.g Carubv10014837m.g Carubv10027282m.g
Carubv10003974m.g Carubv10018997m.g Carubv10001299m.g Carubv10004587m.g Carubv10025540m.g Carubv10003305m.g Carubv10027131m.g Carubv10026143m.g Carubv10002435m.g Carubv10026171m.g Carubv10007177m.g Carubv10024613m.g Carubv10024255m.g Carubv10028245m.g Carubv10025349m.g Carubv10023244m.g Carubv10008733m.g Carubv10001064m.g Carubv10006426m.g Carubv10016741m.g Carubv10002817m.g Carubv10018548m.g Carubv10006389m.g Carubv10015982m.g Carubv10022010m.g
Carubv10013090m.g Carubv10001270m.g Carubv10024694m.g Carubv10004016m.g Carubv10004046m.g Carubv10014388m.g Carubv10028637m.g Carubv10026626m.g Carubv10016459m.g Carubv10019065m.g Carubv10007907m.g Carubv10001837m.g Carubv10019968m.g Carubv10021809m.g Carubv10015724m.g Carubv10026635m.g Carubv10007380m.g Carubv10018550m.g Carubv10017963m.g Carubv10013925m.g Carubv10021589m.g Carubv10012220m.g Carubv10005914m.g Carubv10004973m.g Carubv10009688m.g
Carubv10009307m.g Carubv10028011m.g Carubv10002781m.g Carubv10004054m.g Carubv10021438m.g Carubv10020589m.g Carubv10003376m.g Carubv10023343m.g Carubv10007965m.g Carubv10000215m.g Carubv10004167m.g Carubv10020530m.g Carubv10016307m.g Carubv10012892m.g Carubv10017371m.g Carubv10022508m.g Carubv10016334m.g Carubv10005983m.g Carubv10022413m.g Carubv10015144m.g Carubv10010912m.g Carubv10003482m.g Carubv10012318m.g Carubv10003474m.g Carubv10015843m.g
Carubv10027634m.g Carubv10028261m.g Carubv10018421m.g Carubv10011406m.g Carubv10002166m.g Carubv10011953m.g Carubv10009812m.g Carubv10001573m.g Carubv10007775m.g Carubv10025738m.g Carubv10026791m.g Carubv10017564m.g Carubv10022299m.g Carubv10000332m.g Carubv10005329m.g Carubv10025603m.g Carubv10022781m.g Carubv10027364m.g Carubv10027605m.g Carubv10006580m.g Carubv10004651m.g Carubv10010920m.g Carubv10009862m.g Carubv10025380m.g Carubv10020044m.g
Carubv10028374m.g Carubv10004594m.g Carubv10007456m.g Carubv10021313m.g Carubv10007792m.g Carubv10013157m.g Carubv10007095m.g Carubv10019031m.g Carubv10003284m.g Carubv10018021m.g Carubv10005216m.g Carubv10023234m.g Carubv10001039m.g Carubv10023545m.g Carubv10025637m.g Carubv10026712m.g Carubv10011459m.g Carubv10027459m.g Carubv10006227m.g Carubv10003648m.g Carubv10002694m.g Carubv10021988m.g Carubv10027713m.g Carubv10024314m.g Carubv10016786m.g
Carubv10026247m.g Carubv10011007m.g Carubv10023040m.g Carubv10023397m.g Carubv10002317m.g Carubv10023167m.g Carubv10018308m.g Carubv10019419m.g Carubv10004974m.g Carubv10016441m.g Carubv10016934m.g Carubv10008837m.g Carubv10025511m.g Carubv10000658m.g Carubv10025645m.g Carubv10002059m.g Carubv10002347m.g Carubv10025392m.g Carubv10019689m.g Carubv10003899m.g Carubv10007018m.g Carubv10011731m.g Carubv10023157m.g Carubv10017002m.g Carubv10013039m.g
Carubv10019019m.g Carubv10027825m.g Carubv10017319m.g Carubv10012167m.g Carubv10007298m.g Carubv10000063m.g Carubv10009411m.g Carubv10000060m.g Carubv10001740m.g Carubv10025232m.g Carubv10015301m.g Carubv10023262m.g Carubv10028012m.g Carubv10002938m.g Carubv10026945m.g Carubv10025665m.g Carubv10005421m.g Carubv10008204m.g Carubv10028315m.g Carubv10027638m.g Carubv10004169m.g Carubv10008521m.g Carubv10009811m.g
